A KEGG organism pathway
Organism: Bacillus thuringiensis serovar konkukian 97-27 (Prokaryotes > Bacteria > Bacilli > Bacillus)
Genes are placed on KEGG's reference pathway by orthology. The organism may not use every step.

## Reaction sequence 1
Step 1: L-Aspartate => 4-Phospho-L-aspartate. ATP + L-Aspartate <=> ADP + 4-Phospho-L-aspartate (R00480, EC 2.7.2.4). Catalysed by aspartate kinase: dapG (BT9727_1658), dapG (BT9727_3541).
Step 2: 4-Phospho-L-aspartate => L-Aspartate 4-semialdehyde. L-Aspartate 4-semialdehyde + Orthophosphate + NADP+ <=> 4-Phospho-L-aspartate + NADPH + H+ (R02291, EC 1.2.1.11). Catalysed by aspartate-semialdehyde dehydrogenase: asd (BT9727_2228), asd (BT9727_3542).
Step 3: L-Aspartate 4-semialdehyde <=> L-Homoserine. L-Homoserine + NAD+ <=> L-Aspartate 4-semialdehyde + NADH + H+ (R01773, EC 1.1.1.3). Catalysed by homoserine dehydrogenase: hom (BT9727_1799), hom (BT9727_2388), hom (BT9727_5085). Alternatively: L-Homoserine + NADP+ <=> L-Aspartate 4-semialdehyde + NADPH + H+ (R01775, EC 1.1.1.3). Catalysed by homoserine dehydrogenase: hom.
Step 4: L-Homoserine => O-Phospho-L-homoserine. ATP + L-Homoserine <=> ADP + O-Phospho-L-homoserine (R01771, EC 2.7.1.39). Catalysed by homoserine kinase: thrB (BT9727_1801).
Step 5: O-Phospho-L-homoserine => L-Threonine. O-Phospho-L-homoserine + H2O <=> L-Threonine + Orthophosphate (R01466, EC 4.2.3.1). Catalysed by threonine synthase: thrC (BT9727_1800).

## Reaction sequence 2
Step 1: Glycine + Lipoylprotein <=> [Protein]-S8-aminomethyldihydrolipoyllysine + CO2 (R03425, EC 1.4.4.2). Catalysed by glycine cleavage system P protein (glycine dehydrogenase) subunit 1: BT9727_3970; glycine cleavage system P protein (glycine dehydrogenase) subunit 2: BT9727_3969.
Step 2: [Protein]-S8-aminomethyldihydrolipoyllysine + Tetrahydrofolate <=> Dihydrolipoylprotein + 5,10-Methylenetetrahydrofolate + Ammonia (R04125, EC 2.1.2.10). Catalysed by glycine cleavage system T protein (aminomethyltransferase): gcvT (BT9727_3971).
Step 3: Dihydrolipoylprotein => Lipoylprotein. Dihydrolipoylprotein + NAD+ <=> Lipoylprotein + NADH + H+ (R03815, EC 1.8.1.4). Catalysed by dihydrolipoyl dehydrogenase: acoL (BT9727_2536), pdhD (BT9727_3712), bfmbC (BT9727_3906).
Step 4: From the substrate of step 2: Glycine + Tetrahydrofolate => Ammonia + 5,10-Methylenetetrahydrofolate. Glycine + Tetrahydrofolate + NAD+ <=> 5,10-Methylenetetrahydrofolate + Ammonia + CO2 + NADH + H+ (R01221, EC 1.4.1.27). Catalysed by glycine cleavage system P protein (glycine dehydrogenase) subunit 1: BT9727_3970; glycine cleavage system P protein (glycine dehydrogenase) subunit 2: BT9727_3969; dihydrolipoyl dehydrogenase: acoL, pdhD, bfmbC; glycine cleavage system T protein (aminomethyltransferase): gcvT; glycine cleavage system H protein: gcvH (BT9727_4700).

## Reaction sequence 3 (genes listed for only part of it)
Step 1: 3-Phospho-D-glycerate <=> 3-Phosphonooxypyruvate. 3-Phospho-D-glycerate + NAD+ <=> 3-Phosphonooxypyruvate + NADH + H+ (R01513, EC 1.1.1.95). Catalysed by D-3-phosphoglycerate dehydrogenase / 2-oxoglutarate reductase: serA (BT9727_3022).
Step 2: 3-Phosphonooxypyruvate <=> O-Phospho-L-serine. O-Phospho-L-serine + 2-Oxoglutarate <=> 3-Phosphonooxypyruvate + L-Glutamate (R04173, EC 2.6.1.52). Catalysed by phosphoserine aminotransferase: serC (BT9727_3023).
Step 3: O-Phospho-L-serine => L-Serine. Reaction R00582. No gene is listed for this step.

## Further reactions
  Glycine <=> L-Serine. 5,10-Methylenetetrahydrofolate + Glycine + H2O <=> Tetrahydrofolate + L-Serine (R00945, EC 2.1.2.1). Catalysed by glycine hydroxymethyltransferase: glyA (BT9727_4998).
  L-Serine => Pyruvate. L-Serine <=> Pyruvate + Ammonia (R00220, EC 4.3.1.17, 4.3.1.19). Catalysed by L-serine dehydratase: sdhA (BT9727_3884), sdhB (BT9727_3885); threonine dehydratase: ilvA (BT9727_1695), tdcB (BT9727_2260).
  L-Cystathionine <=> L-Cysteine. L-Cystathionine + H2O <=> L-Cysteine + Ammonia + 2-Oxobutanoate (R01001, EC 4.4.1.1). Catalysed by cystathionine gamma-lyase / homocysteine desulfhydrase: metC (BT9727_4105).
  Glycine <=> L-2-Amino-3-oxobutanoic acid. Acetyl-CoA + Glycine <=> CoA + L-2-Amino-3-oxobutanoic acid (R00371, EC 2.3.1.29). Catalysed by glycine C-acetyltransferase: bioF (BT9727_0530).
  L-Threonine => 2-Oxobutanoate. L-Threonine <=> 2-Oxobutanoate + Ammonia (R00996, EC 4.3.1.19). Catalysed by threonine dehydratase: ilvA, tdcB.
  L-Serine <=> D-Serine (R00589, EC 5.1.1.10). Catalysed by amino-acid racemase: racD (BT9727_2007), BT9727_4485.
  D-Serine <=> Pyruvate. D-Serine <=> Pyruvate + Ammonia (R00221, EC 4.3.1.18). Catalysed by D-serine dehydratase: dsdA (BT9727_1631).
  L-Serine => Phosphatidylserine. CDP-diacylglycerol + L-Serine <=> CMP + Phosphatidylserine (R01800, EC 2.7.8.8). Catalysed by CDP-diacylglycerol---serine O-phosphatidyltransferase: pssA (BT9727_0880), pssA (BT9727_1299).
  L-Serine => L-Tryptophan. L-Serine + Indoleglycerol phosphate <=> L-Tryptophan + D-Glyceraldehyde 3-phosphate + H2O (R02722, EC 4.2.1.20). Catalysed by tryptophan synthase alpha chain: trpA (BT9727_1142); tryptophan synthase beta chain: trpB (BT9727_1141).
  D-Glycerate <=> Hydroxypyruvate. D-Glycerate + NAD+ <=> Hydroxypyruvate + NADH + H+ (R01388, EC 1.1.1.81). Catalysed by glyoxylate/hydroxypyruvate/2-ketogluconate reductase: BT9727_4613.
  D-Glycerate <=> Hydroxypyruvate. D-Glycerate + NADP+ <=> Hydroxypyruvate + NADPH + H+ (R01392, EC 1.1.1.79, 1.1.1.81). Catalysed by glyoxylate/hydroxypyruvate/2-ketogluconate reductase: BT9727_4613.
  D-Glycerate => 2-Phospho-D-glycerate. D-Glycerate + ATP <=> 2-Phospho-D-glycerate + ADP (R08572, EC 2.7.1.165). Catalysed by glycerate 2-kinase: garK (BT9727_0148).
  2-Phospho-D-glycerate <=> 3-Phospho-D-glycerate (R01518, EC 5.4.2.11, 5.4.2.12). Catalysed by 2,3-bisphosphoglycerate-dependent phosphoglycerate mutase: gpm (BT9727_1580), BT9727_1891, gpm (BT9727_2281), BT9727_2951, pgm (BT9727_3491), gpmA (BT9727_4680); 2,3-bisphosphoglycerate-independent phosphoglycerate mutase: gpmI (BT9727_4815).

The pathway described above: Glycine, serine and threonine metabolism - Bacillus thuringiensis serovar konkukian 97-27
KEGG pathway btk00260
Class: Metabolism > Amino acid metabolism

Serine is derived from 3-phospho-D-glycerate, an intermediate of glycolysis, and glycine is derived from serine. Threonine is an essential amino acid, which animals cannot synthesize. In bacteria and plants, threonine is derived from aspartate.

## Modules complete in this genome
  Threonine biosynthesis, aspartate => homoserine => threonine (M00018)
  Glycine cleavage system (M00621)
